Type V secretion system in Pigmentiphaga H8

Genome GCF_003854895.1 (Betaproteobacteria); 3 of 4 orthologous groups present.

- FhaC, Two-partner (type Vb) secretion system  protein, HlyB/FhaC/ShlB/HecB family (COG2831): EGT29_RS04695 (WP_124687927.1, 546 aa), EGT29_RS09845 (WP_238160346.1, 507 aa), EGT29_RS15305 (WP_124689796.1, 558 aa), EGT29_RS15325 (WP_161567827.1, 568 aa), EGT29_RS17085 (WP_124690103.1, 543 aa)
- TamB, Autotransporter translocation and assembly protein TamB (COG2911): EGT29_RS05485 (WP_124688068.1, 1367 aa)
- Hia, Type Vc autotransporter adhesin, Ata/Hia family (COG5295): EGT29_RS05845 (WP_161567710.1, 1309 aa), EGT29_RS28475 (WP_161567785.1, 5776 aa)
Not found in this genome: EstA (COG5571)
